Pyrimidine metabolism in unclassified Muribaculaceae (metagenomic species pangenome msp_1984)
Subsystem of Gut microbiome atlas model msp_1984, a genome-scale metabolic model of unclassified Muribaculaceae (metagenomic species pangenome msp_1984). It holds 35 reactions.
The model file names no subsystems; reactions are grouped by the subsystem or pathway that their identifiers have in BiGG, VMH, KEGG or MetaCyc, so a group may be only a fragment of its pathway.

1. rxn00107, EC 2.7.4.6
   ATP + 2'-Deoxy-5-hydroxymethylcytidine-5'-diphosphate ⇌ ADP + 2'-Deoxy-5-hydroxymethylcytidine-5'-triphosphate  (cytosol)

2. ATP:nucleoside-diphosphate phosphatransferase, EC 2.7.4.6
   ATP + UDP ⇌ ADP + UTP  (cytosol)

3. UTP:cytidine 5'-phosphotransferase, EC 2.7.1.48
   UTP + Cytidine → UDP + CMP  (cytosol)

4. UTP:ammonia ligase(ADP-forming), EC 6.3.4.2
   ATP + NH3 + UTP ⇌ ADP + Phosphate + CTP + 2 H+  (cytosol)

5. ATP:nucleoside-diphosphate phosphatransferase, EC 2.7.4.6
   ATP + CDP ⇌ ADP + CTP  (cytosol)

6. UTP:ammonia ligase(ADP-forming), EC 6.3.4.2
   H2O + ATP + L-Glutamine + UTP → ADP + Phosphate + L-Glutamate + CTP + 2 H+  (cytosol)

7. UTP:uridine 5'-phosphotransferase, EC 2.7.1.48
   UTP + Uridine → UDP + UMP  (cytosol)

8. ATP:nucleoside-phosphate phosphotransferase, EC 2.7.4.4, 2.7.4.14, 2.7.4.22, 2.7.4.-
   ATP + UMP ⇌ ADP + UDP  (cytosol)

9. Uridine 5'-monophosphate phosphohydrolase, EC 3.1.3.5, 3.1.3.5
   H2O + UMP → Phosphate + H+ + Uridine  (cytosol)

10. ATP:uridine 5'-phosphotransferase, EC 2.7.1.48
   ATP + Uridine → ADP + UMP  (cytosol)

11. GTP:uridine 5'-phosphotransferase, EC 2.7.1.48
   GTP + Uridine → GDP + UMP  (cytosol)

12. ITP:uridine 5'-phosphotransferase, EC 2.7.1.48
   ITP + Uridine → IDP + UMP  (cytosol)

13. Uridine:orthophosphate ribosyltransferase, EC 2.4.2.2, 2.4.2.3
   Phosphate + H+ + Uridine ⇌ Uracil + Ribose 1-phosphate  (cytosol)

14. deoxyuridine:orthophosphate 2-deoxy-D-ribosyltransferase, EC 2.4.2.1, 2.4.2.4, 2.4.2.23, 2.4.2.2
   Phosphate + H+ + Deoxyuridine ⇌ Uracil + deoxyribose-1-phosphate  (cytosol)

15. dGTP:uridine 5'-phosphotransferase, EC 2.7.1.48
   dGTP + Uridine → UMP + dGDP  (cytosol)

16. dUTP:uridine 5'-phosphotransferase, EC 2.7.1.48
   Uridine + dUTP → UMP + dUDP  (cytosol)

17. ATP:nucleoside-diphosphate phosphatransferase, EC 2.7.4.6
   ATP + dUDP ⇌ ADP + dUTP  (cytosol)

18. dUTP nucleotidohydrolase, EC 3.6.1.19, 3.6.1.23
   H2O + dUTP → PPi + dUMP  (cytosol)

19. 5'-nucleotidase (dUMP), EC 3.1.3.5, 3.1.3.5
   H2O + dUMP → Phosphate + H+ + Deoxyuridine  (cytosol)

20. ATP:deoxyuridine 5'-phosphotransferase, EC 2.7.1.21
   ATP + Deoxyuridine → ADP + dUMP  (cytosol)

21. dUTP:cytidine 5'-phosphotransferase, EC 2.7.1.48
   dUTP + Cytidine → CMP + dUDP  (cytosol)

22. Ribonucleotide reductase: UTP, EC 1.17.4.2
   UTP + trdrd → H2O + dUTP + trdox  (cytosol)

23. Cytidine-5'-monophosphate phosphohydrolase, EC 3.1.3.5, 3.1.3.5
   H2O + CMP → Phosphate + H+ + Cytidine  (cytosol)

24. ATP:cytidine 5'-phosphotransferase, EC 2.7.1.48
   ATP + Cytidine → ADP + CMP  (cytosol)

25. GTP:cytidine 5'-phosphotransferase, EC 2.7.1.48
   GTP + Cytidine → GDP + CMP  (cytosol)

26. ITP:cytidine 5'-phosphotransferase, EC 2.7.1.48
   ITP + Cytidine → CMP + IDP  (cytosol)

27. Cytidine aminohydrolase, EC 3.5.4.5
   H2O + H+ + Cytidine → NH3 + Uridine  (cytosol)

28. dGTP:cytidine 5'-phosphotransferase, EC 2.7.1.48
   dGTP + Cytidine → CMP + dGDP  (cytosol)

29. ATP:CMP phosphotransferase, EC 2.7.4.14
   ATP + CMP ⇌ ADP + CDP  (cytosol)

30. Carbon-dioxide:L-glutamine amido-ligase (ADP-forming,, EC 6.3.5.5
   H2O + 2 ATP + L-Glutamine + H2CO3 → 2 ADP + Phosphate + L-Glutamate + H+ + Carbamoylphosphate  (cytosol)

31. (S)-Dihydroorotate amidohydrolase, EC 3.5.2.3
   H2O + S-Dihydroorotate ⇌ H+ + N-Carbamoyl-L-aspartate  (cytosol)

32. ATP:dTMP phosphotransferase, EC 2.7.4.12, 2.7.4.9
   ATP + dTMP ⇌ ADP + dTDP  (cytosol)

33. Deoxycytidine aminohydrolase, EC 3.5.4.14, 3.5.4.5
   H2O + H+ + Deoxycytidine → NH3 + Deoxyuridine  (cytosol)

34. TRDR, EC 1.6.4.5, 1.8.1.9
   NADP + trdrd → NADPH + H+ + trdox  (cytosol)

35. 2'-Deoxyuridine 5'-diphosphate:oxidized-thioredoxin, EC 1.17.4.1
   UDP + trdrd → H2O + dUDP + trdox  (cytosol)